CDP-diacylglycerol biosynthesis in Gordonia sihwensis NBRC 108236

Class: Phospholipid metabolism. Proteins placed by automatic annotation (unreviewed entries).

Sub-pathway: CDP-diacylglycerol from sn-glycerol 3-phosphate
Step 3 of 3: phosphatidate cytidylyltransferase (EC 2.7.7.41). Genes: cdsA (GSI01S_35_00370, L7LMY6)
  a 1,2-diacyl-sn-glycero-3-phosphate + CTP + H(+) = a CDP-1,2-diacyl-sn-glycerol + diphosphate [RHEA:16229]
